Organism: Acinetobacter calcoaceticus. Proteins placed by automatic annotation (unreviewed entries).

Sub-pathway: dimethylallyl diphosphate from (2E)-4-hydroxy-3-methylbutenyl diphosphate
Step 1 of 1: 4-hydroxy-3-methylbut-2-enyl diphosphate reductase (EC 1.17.7.4). Genes: ispH (EC844_10343, A0A4R1Y228)
  isopentenyl diphosphate + 2 oxidized [2Fe-2S]-[ferredoxin] + H2O = (2E)-4-hydroxy-3-methylbut-2-enyl diphosphate + 2 reduced [2Fe-2S]-[ferredoxin] + 2 H(+) [RHEA:24488]
  dimethylallyl diphosphate + 2 oxidized [2Fe-2S]-[ferredoxin] + H2O = (2E)-4-hydroxy-3-methylbut-2-enyl diphosphate + 2 reduced [2Fe-2S]-[ferredoxin] + 2 H(+) [RHEA:24825]

Pathway: dimethylallyl diphosphate biosynthesis (isoprenoid biosynthesis) in Acinetobacter calcoaceticus.
